Glycerolipid metabolism - Nocardioides seonyuensis
KEGG pathway nsn00561
Organism: Nocardioides seonyuensis (Prokaryotes > Bacteria > Actinomycetota > Nocardioides)
Projected from a reference pathway through KEGG orthologs, so not all of it need apply to this organism.
Only part of this genome's gene assignments is listed here.
Class: Metabolism > Lipid metabolism

[Reactions]
1-Acyl-sn-glycerol 3-phosphate => Phosphatidate. Phosphatidate + CoA <=> 1-Acyl-sn-glycerol 3-phosphate + Acyl-CoA (R02241, EC 2.3.1.51). Catalysed by 1-acyl-sn-glycerol-3-phosphate acyltransferase: EXE58_00330, EXE58_13510, EXE58_17345.
1,2-Diacyl-sn-glycerol => Triacylglycerol. Triacylglycerol + CoA <=> 1,2-Diacyl-sn-glycerol + Acyl-CoA (R02251, EC 2.3.1.20). Catalysed by wax synthase / diacylglycerol O-acyltransferase: EXE58_02485, EXE58_12075.
sn-Glycerol 3-phosphate => Glycerol. sn-Glycerol 3-phosphate + H2O <=> Glycerol + Orthophosphate (R00841, EC 3.1.3.21). Catalysed by glycerol-1-phosphatase: EXE58_17245.
Glycerol => sn-Glycerol 3-phosphate. ATP + Glycerol <=> ADP + sn-Glycerol 3-phosphate (R00847, EC 2.7.1.30). Catalysed by glycerol kinase: glpK (EXE58_00300).
1,2-Diacyl-sn-glycerol => Phosphatidate. ATP + 1,2-Diacyl-sn-glycerol <=> ADP + Phosphatidate (R02240, EC 2.7.1.107). Catalysed by diacylglycerol kinase (ATP): EXE58_03910, EXE58_10040, EXE58_17630.
D-Glyceraldehyde <=> D-Glycerate. D-Glyceraldehyde + NAD+ + H2O <=> D-Glycerate + NADH + H+ (R01752, EC 1.2.1.3). Catalysed by aldehyde dehydrogenase (NAD+): EXE58_12720.
D-Glycerate => 2-Phospho-D-glycerate. D-Glycerate + ATP <=> 2-Phospho-D-glycerate + ADP (R08572, EC 2.7.1.165). Catalysed by glycerate 2-kinase: EXE58_00565, EXE58_11890.
